Pyridoxal 5'-phosphate salvage in Nakamurella antarctica

Class: Cofactor metabolism. Proteins placed by automatic annotation (unreviewed entries).

Sub-pathway: pyridoxal 5'-phosphate from pyridoxine 5'-phosphate
Step 1 of 1: pyridoxal 5'-phosphate synthase (EC 1.4.3.5). Genes: pdxH (EH165_02975, A0A3G8ZTA3)
  pyridoxine 5'-phosphate + O2 = pyridoxal 5'-phosphate + H2O2 [RHEA:15149]
  pyridoxamine 5'-phosphate + O2 + H2O = pyridoxal 5'-phosphate + H2O2 + NH4(+) [RHEA:15817]
